Organism: Nocardia amikacinitolerans. Proteins placed by automatic annotation (unreviewed entries).

Sub-pathway: cob(II)yrinate a,c-diamide from precorrin-2 (aerobic route)
Step 9 of 10: hydrogenobyrinic acid a,c-diamide synthase (glutamine-hydrolyzing) (EC 6.3.5.9). Genes: cobB (SAMN04244553_5646, A0A285LUQ6)
  hydrogenobyrinate + 2 L-glutamine + 2 ATP + 2 H2O = hydrogenobyrinate a,c-diamide + 2 L-glutamate + 2 ADP + 2 phosphate + 2 H(+) [RHEA:12544]

Sub-pathway: adenosylcobalamin from cob(II)yrinate a,c-diamide
Step 2 of 7: corrinoid adenosyltransferase (EC 2.5.1.17). Genes: SAMN04244553_5220 (A0A285LTI2)
  2 cob(II)yrinate a,c diamide + reduced [electron-transfer flavoprotein] + 2 ATP = 2 adenosylcob(III)yrinate a,c-diamide + 2 triphosphate + oxidized [electron-transfer flavoprotein] + 3 H(+) [RHEA:11528]
  2 cob(II)alamin + reduced [electron-transfer flavoprotein] + 2 ATP = 2 adenosylcob(III)alamin + 2 triphosphate + oxidized [electron-transfer flavoprotein] + 3 H(+) [RHEA:28671]
Step 5 of 7: adenosylcobinamide-phosphate guanylyltransferase (EC 2.7.7.62); adenosylcobinamide kinase (EC 2.7.1.156). Genes: SAMN04244553_3823 (A0A285LQI3)
  adenosylcob(III)inamide phosphate + GTP + H(+) = adenosylcob(III)inamide-GDP + diphosphate [RHEA:22712]
  adenosylcob(III)inamide + ATP = adenosylcob(III)inamide phosphate + ADP + H(+) [RHEA:15769]
  adenosylcob(III)inamide + GTP = adenosylcob(III)inamide phosphate + GDP + H(+) [RHEA:15765]
Step 7 of 7: adenosylcobinamide-GDP ribazoletransferase (EC 2.7.8.26). Genes: cobS (SAMN04244553_3821, A0A285LPE8)
  alpha-ribazole 5'-phosphate + adenosylcob(III)inamide-GDP = adenosylcob(III)alamin 5'-phosphate + GMP + H(+) [RHEA:23560]
  alpha-ribazole + adenosylcob(III)inamide-GDP = adenosylcob(III)alamin + GMP + H(+) [RHEA:16049]

Not placed at a step:
Other members. Genes: SAMN04244553_1579 (A0A285L331), SAMN04244553_1577 (A0A285L350), SAMN04244553_1581 (A0A285L6U1), SAMN04244553_1576 (A0A285L7F0), SAMN04244553_2692 (A0A285L837), cobD (SAMN04244553_3719, A0A285LJS9), cobQ (SAMN04244553_5636, A0A285LUV0)

Pathway: adenosylcobalamin biosynthesis (cofactor biosynthesis) in Nocardia amikacinitolerans.
